ATP-dependent chromatin remodeling - Trachymyrmex cornetzi
KEGG pathway tcz03082
Organism: Trachymyrmex cornetzi (Eukaryotes > Animals > Insects > Hymenoptera)
Genes are placed on KEGG's reference pathway by orthology. The organism may not use every step.
Only part of this genome's gene assignments is listed here.
Class: Genetic Information Processing > Chromosome

[Genes]
Chrac-14 (108758134): DNA polymerase epsilon subunit 3 [K02326; EC 2.7.7.7]
pont (108767617): RuvB-like protein 1 [K04499; EC 5.6.2.4]
Uch-L5 (108767694): ubiquitin carboxyl-terminal hydrolase L5 [K05610; EC 3.4.19.12]
Nipped-A (108759050): transformation/transcription domain-associated protein [K08874]
108771014: transcription factor YY [K09201]
Caf1-55 (108760391): histone-binding protein RBBP4 [K10752]
His2Av (108764322): histone H2A.V [K11251]
108769541: histone H2A-like [K11251]
Tip60 (108766303): histone acetyltransferase HTATIP [K11304; EC 2.3.1.48]
Brd8 (108758441): bromodomain-containing protein 8 [K11321]
E(Pc) (108766018): enhancer of polycomb-like protein [K11322]
DMAP1 (108769544): DNA methyltransferase 1-associated protein 1 [K11324]
MBD-like (108762592): methyl-CpG-binding domain protein 2 [K11590]
brm (108767309): SWI/SNF-related matrix-associated actin-dependent regulator of chromatin subfamily A member 2/4 [K11647; EC 5.6.2.-]
Snr1 (108759723): SWI/SNF-related matrix-associated actin-dependent regulator of chromatin subfamily B member 1 [K11648]
mor (108763863): SWI/SNF-related matrix-associated actin-dependent regulator of chromatin subfamily C [K11649]
Bap60 (108758789): SWI/SNF-related matrix-associated actin-dependent regulator of chromatin subfamily D [K11650]
osa (108770139): AT-rich interactive domain-containing protein 1 [K11653]
Iswi (108761730): SWI/SNF-related matrix-associated actin-dependent regulator of chromatin subfamily A member 5 [K11654; EC 5.6.2.-]
Acf (108770439): bromodomain adjacent to zinc finger domain protein 1A [K11655]
MTA1-like (108767628): metastasis-associated protein MTA [K11660]
dom (108759912): helicase SRCAP/SWR1 [K11661; EC 5.6.2.-]
Arp6 (108763966): actin-related protein 6 [K11662]
108766446: zinc finger HIT domain-containing protein 1 [K11663]
Ino80 (108768831): chromatin-remodeling ATPase INO80 [K11665; EC 5.6.2.-]
l(3)L1231 (108762187): INO80 complex subunit D [K11668]
NFRKB (108770021): nuclear factor related to kappa-B-binding protein [K11671]
Arp8 (108767884): actin-related protein 8 [K11673]
Rcd5 (108770966): microspherule protein 1 [K11674]
Nurf-38 (108762735): nucleosome-remodeling factor 38 kDa subunit [K11726; EC 3.6.1.1]
polybromo (108761932): protein polybromo-1 [K11757]
Bap170 (108764102): AT-rich interactive domain-containing protein 2 [K11765]
simj (108766726): transcriptional repressor p66 [K23194]
108758259: cat eye syndrome critical region protein 2 [K25830]
